L-kynurenine degradation in Zygosaccharomyces bailii CLIB 213

Class: Amino-acid degradation. Proteins placed by automatic annotation (unreviewed entries).

Sub-pathway: L-alanine and anthranilate from L-kynurenine
Step 1 of 1: kynureninase (EC 3.7.1.3). Genes: BNA5 (BN860_13828g, A0A8J2T429)
  L-kynurenine + H2O = anthranilate + L-alanine + H(+) [RHEA:16813]
  3-hydroxy-L-kynurenine + H2O = 3-hydroxyanthranilate + L-alanine + H(+) [RHEA:25143]
